HSFA7/ HSFA6B-regulatory network-induced by drought and ABA.

Organism: Ipomoea triloba
Source: Plant Reactome R-ITR-9623703

Inferred computationally, by protein orthology, from the curated rice pathway; names of forms and residue numbers follow that pathway's proteins.

Parent pathway: Response to Drought
Child pathways:
- Abscisic acid (ABA) mediated signaling

Participating genes (sub-pathways included) (15): LOC116000463, LOC116006150, LOC116010221, LOC116011790, LOC116012703, LOC116014683, LOC116019655, LOC116019898, LOC116020097, LOC116024530, LOC116027243, LOC116027782, LOC116028605, LOC116032209, LOC116032634